Pathway: Folate transport and metabolism - Lates calcarifer (barramundi perch)
KEGG pathway lcf04981
Organism: Lates calcarifer (barramundi perch) (Eukaryotes > Animals > Fishes > other Teleostei)
The steps and any description are KEGG's general ones. This genome's genes are matched to them by orthology.
Class: Organismal Systems > Digestive system

Genes
zgc:153031 (108875110): zgc:153031 [K00287; EC 1.5.1.3]
dhfr (108878581): dihydrofolate reductase [K00287; EC 1.5.1.3]
108892567: LOW QUALITY PROTEIN: C-1-tetrahydrofolate synthase, cytoplasmic-like [K00288; EC 1.5.1.5, 3.5.4.9, 6.3.4.3]
108878770: betaine--homocysteine S-methyltransferase 1 [K00544; EC 2.1.1.5]
108882050: betaine--homocysteine S-methyltransferase 1 [K00544; EC 2.1.1.5]
108882056: betaine--homocysteine S-methyltransferase 1 [K00544; EC 2.1.1.5]
bhmt (108895445): betaine--homocysteine S-methyltransferase 1 [K00544; EC 2.1.1.5]
zgc:172121 (108878853): uncharacterized protein zgc:172121 [K00547; EC 2.1.1.10]
mtr (108876765): methionine synthase isoform X1 [K00548; EC 2.1.1.13]
tyms (108894996): thymidylate synthase [K00560; EC 2.1.1.45]
shmt1 (108877608): serine hydroxymethyltransferase, cytosolic [K00600; EC 2.1.2.1]
shmt2 (108884819): LOW QUALITY PROTEIN: serine hydroxymethyltransferase, mitochondrial [K00600; EC 2.1.2.1]
108891658: serine hydroxymethyltransferase, mitochondrial [K00600; EC 2.1.2.1]
108878778: folylpolyglutamate synthase, mitochondrial [K01930; EC 6.3.2.17]
108900745: folylpolyglutamate synthase, mitochondrial isoform X2 [K01930; EC 6.3.2.17]
mthfs (108894235): 5,10-methenyltetrahydrofolate synthetase (5-formyltetrahydrofolate cyclo-ligase) [K01934; EC 6.3.3.2]
108874634: multidrug resistance-associated protein 1 [K05665; EC 7.6.2.3]
abcc6a (108875699): LOW QUALITY PROTEIN: multidrug resistance-associated protein 1 [K05665; EC 7.6.2.3]
108898490: LOW QUALITY PROTEIN: multidrug resistance-associated protein 1-like [K05665; EC 7.6.2.3]
abcc2 (108888309): canalicular multispecific organic anion transporter 1 [K05666]
abcc3 (108884611): ATP-binding cassette sub-family C member 3 isoform X1 [K05667]
wu:fb13g09 (108895377): ATP-binding cassette sub-family C member 5 isoform X1 [K05668]
abcc5 (108902920): multidrug resistance-associated protein 5 isoform X3 [K05668]
108880193: ATP-binding cassette sub-family C member 4 [K05673]
108881504: LOW QUALITY PROTEIN: ATP-binding cassette sub-family C member 4-like [K05673]
108884755: ATP-binding cassette sub-family C member 4 [K05673]
108887516: ATP-binding cassette subfamily C member 4 [K05673]
108900591: LOW QUALITY PROTEIN: ATP-binding cassette sub-family C member 4-like [K05673]
abcg2d (108873384): broad substrate specificity ATP-binding cassette transporter ABCG2d [K05681]
108886840: broad substrate specificity ATP-binding cassette transporter ABCG2 [K05681]
abcg2b (108899359): LOW QUALITY PROTEIN: broad substrate specificity ATP-binding cassette transporter ABCG2b [K05681]
slc22a6l (108893436): solute carrier family 22 member 6 [K08203]
folr (108886608): folate receptor [K13649]
rtbdn (108898705): LOW QUALITY PROTEIN: retbindin [K13649]
slco2b1 (108877236): solute carrier organic anion transporter family member 2B1 [K14352]
slc19a1 (108892834): reduced folate transporter [K14609]
slc46a1 (108890377): LOW QUALITY PROTEIN: proton-coupled folate transporter [K14613]
mthfr (108900502): methylenetetrahydrofolate reductase [K25004; EC 1.5.1.53]
